A KEGG organism pathway
Organism: Bifidobacterium pseudocatenulatum (Prokaryotes > Bacteria > Actinomycetota > Bifidobacterium)
Derived from the reference map by orthology, which does not show that the pathway is active here.

Reactions
  L-Tyrosine <=> 3-(4-Hydroxyphenyl)pyruvate. L-Tyrosine + 2-Oxoglutarate <=> 3-(4-Hydroxyphenyl)pyruvate + L-Glutamate (R00734, EC 2.6.1.1, 2.6.1.9). Catalysed by aspartate aminotransferase: BBPC_0257; histidinol-phosphate aminotransferase: BBPC_1300; aspartate aminotransferase: BBPC_0206.
  3,4-Dihydroxyphenylethyleneglycol <=> 3,4-Dihydroxymandelaldehyde. 3,4-Dihydroxyphenylethyleneglycol + NAD+ <=> 3,4-Dihydroxymandelaldehyde + NADH + H+ (R04880, EC 1.1.1.1). Catalysed by acetaldehyde dehydrogenase / alcohol dehydrogenase: BBPC_0335.

Compounds on the reference map, across all species
Pyruvate; Succinate; L-Tyrosine; Fumarate; Phenol; Acetoacetate; Succinate semialdehyde; 3,4-Dihydroxy-L-phenylalanine; Tyramine; Hydroquinone; Homogentisate; L-Noradrenaline; 2,5-Dihydroxybenzoate; 4-Hydroxyphenylacetate; L-Adrenaline; 4-Coumarate; Dopaquinone; 4-Maleylacetoacetate; 3,5-Diiodo-L-tyrosine; 4-Fumarylacetoacetate; 3,4-Dihydroxyphenylacetate; 3-(4-Hydroxyphenyl)pyruvate; Maleic acid; L-Dopachrome; Thyroxine; Rosmarinate; Maleylpyruvate; N-Methyltyramine; Triiodothyronine; 3-Fumarylpyruvate; 3-Iodo-L-tyrosine; 2-Oxohept-3-enedioate; 4-Chlorophenylacetate; Dopamine; 4-Hydroxyphenylacetaldehyde; (R)-3-(4-Hydroxyphenyl)lactate; 3,4-Dihydroxyphenylacetaldehyde; 3-(3,4-Dihydroxyphenyl)pyruvate; 5-Carboxy-2-oxohept-3-enedioate; 5,6-Dihydroxyindole-2-carboxylate; 5-Carboxymethyl-2-hydroxymuconate; 3-Amino-3-(4-hydroxyphenyl)propanoate; 2-Hydroxy-5-carboxymethylmuconate semialdehyde; 4-(L-Alanin-3-yl)-2-hydroxy-cis,cis-muconate 6-semialdehyde; 5-(L-Alanin-3-yl)-2-hydroxy-cis,cis-muconate 6-semialdehyde; 4-Hydroxyphenylacetyl-CoA; 2-Hydroxy-3-(4-hydroxyphenyl)propenoate; 3,4-Dihydroxyphenylethyleneglycol; 3,4-Dihydroxymandelaldehyde; 5,6-Dihydroxyindole; Indole-5,6-quinone; 3,4-Dihydroxymandelate; 3-Methoxy-4-hydroxyphenylacetaldehyde; Homovanillate; 3-Methoxy-4-hydroxyphenylglycolaldehyde; 3-Methoxy-4-hydroxymandelate; Gentisate aldehyde; 3-Methoxytyramine; L-Metanephrine; L-Normetanephrine; 3-Hydroxyphenylacetate; 3-Methoxy-4-hydroxyphenylethyleneglycol; 4-Hydroxyphenylacetylglutamic acid; p-Hydroxyphenylacetylglycine; 2-Hydroxyhepta-2,4-dienedioate; 2-Carboxy-2,3-dihydro-5,6-dihydroxyindole; 4-Hydroxyphenylethanol; Salidroside; Stizolobate; Stizolobinate; Hordenine; 2,4-Dihydroxyhept-2-enedioate; 3,4-Dihydroxyphenylpropanoate; Cysteinyldopa; Phaeomelanin; Eumelanin; 5,6-Indolequinone-2-carboxylic acid; (R)-3-(3,4-Dihydroxyphenyl)lactate; Atromentin

This pathway is Tyrosine metabolism - Bifidobacterium pseudocatenulatum.
KEGG pathway bpsc00350
Class: Metabolism > Amino acid metabolism

Related pathways
  Citrate cycle (TCA cycle); Phenylalanine metabolism; Phenylalanine, tyrosine and tryptophan biosynthesis; Pyruvate metabolism; Butanoate metabolism
